Pathway: Lysine biosynthesis - Lachnoclostridium phytofermentans
KEGG pathway cpy00300
Organism: Lachnoclostridium phytofermentans (Prokaryotes > Bacteria > Clostridia > Lachnoclostridium)
Genes are placed on KEGG's reference pathway by orthology. The organism may not use every step.
Class: Metabolism > Amino acid metabolism

## Lysine biosynthesis, DAP aminotransferase pathway, aspartate => lysine (module M00527, complete in this genome)
1) L-Aspartate => 4-Phospho-L-aspartate. ATP + L-Aspartate <=> ADP + 4-Phospho-L-aspartate (R00480, EC 2.7.2.4). Catalysed by aspartate kinase: Cphy_2352, Cphy_3600.
2) 4-Phospho-L-aspartate => L-Aspartate 4-semialdehyde. L-Aspartate 4-semialdehyde + Orthophosphate + NADP+ <=> 4-Phospho-L-aspartate + NADPH + H+ (R02291, EC 1.2.1.11). Catalysed by aspartate-semialdehyde dehydrogenase: Cphy_0426.
3) L-Aspartate 4-semialdehyde => (2S,4S)-4-Hydroxy-2,3,4,5-tetrahydrodipicolinate. L-Aspartate 4-semialdehyde + Pyruvate <=> (2S,4S)-4-Hydroxy-2,3,4,5-tetrahydrodipicolinate + H2O (R10147, EC 4.3.3.7). Catalysed by 4-hydroxy-tetrahydrodipicolinate synthase: Cphy_3482.
4) (2S,4S)-4-Hydroxy-2,3,4,5-tetrahydrodipicolinate => 2,3,4,5-Tetrahydrodipicolinate. 2,3,4,5-Tetrahydrodipicolinate + NAD+ + H2O <=> (2S,4S)-4-Hydroxy-2,3,4,5-tetrahydrodipicolinate + NADH + H+ (R04198, EC 1.17.1.8). Catalysed by 4-hydroxy-tetrahydrodipicolinate reductase: Cphy_3481. Alternatively: 2,3,4,5-Tetrahydrodipicolinate + NADP+ + H2O <=> (2S,4S)-4-Hydroxy-2,3,4,5-tetrahydrodipicolinate + NADPH + H+ (R04199, EC 1.17.1.8). Catalysed by 4-hydroxy-tetrahydrodipicolinate reductase: Cphy_3481.
5) 2,3,4,5-Tetrahydrodipicolinate <=> LL-2,6-Diaminoheptanedioate. LL-2,6-Diaminoheptanedioate + 2-Oxoglutarate <=> 2,3,4,5-Tetrahydrodipicolinate + L-Glutamate + H2O (R07613, EC 2.6.1.83). Catalysed by LL-diaminopimelate aminotransferase: Cphy_0631.
6) LL-2,6-Diaminoheptanedioate <=> meso-2,6-Diaminoheptanedioate (R02735, EC 5.1.1.7). Catalysed by diaminopimelate epimerase: Cphy_0630, Cphy_2337.
7) meso-2,6-Diaminoheptanedioate => L-Lysine. meso-2,6-Diaminoheptanedioate <=> L-Lysine + CO2 (R00451, EC 4.1.1.20). Catalysed by diaminopimelate decarboxylase: Cphy_0302.

## Further reactions
N-Succinyl-2-L-amino-6-oxoheptanedioate <=> N-Succinyl-LL-2,6-diaminoheptanedioate. N-Succinyl-LL-2,6-diaminoheptanedioate + 2-Oxoglutarate <=> N-Succinyl-2-L-amino-6-oxoheptanedioate + L-Glutamate (R04475, EC 2.6.1.17). Catalysed by acetylornithine/N-succinyldiaminopimelate aminotransferase: Cphy_1951.
L-2-Amino-6-oxoheptanedioate <=> meso-2,6-Diaminoheptanedioate. meso-2,6-Diaminoheptanedioate + NADP+ + H2O <=> L-2-Amino-6-oxoheptanedioate + Ammonia + NADPH + H+ (R02755, EC 1.4.1.16). Catalysed by diaminopimelate dehydrogenase: Cphy_2659.
meso-2,6-Diaminoheptanedioate => UDP-N-acetylmuramoyl-L-alanyl-gamma-D-glutamyl-meso-2,6-diaminopimelate. ATP + UDP-N-acetylmuramoyl-L-alanyl-D-glutamate + meso-2,6-Diaminoheptanedioate <=> ADP + Orthophosphate + UDP-N-acetylmuramoyl-L-alanyl-gamma-D-glutamyl-meso-2,6-diaminopimelate (R02788, EC 6.3.2.13). Catalysed by UDP-N-acetylmuramoyl-L-alanyl-D-glutamate--2,6-diaminopimelate ligase: Cphy_2495.
UDP-N-acetylmuramoyl-L-alanyl-gamma-D-glutamyl-meso-2,6-diaminopimelate => UDP-N-acetylmuramoyl-L-alanyl-D-glutamyl-6-carboxy-L-lysyl-D-alanyl-D-alanine. ATP + UDP-N-acetylmuramoyl-L-alanyl-gamma-D-glutamyl-meso-2,6-diaminopimelate + D-Alanyl-D-alanine <=> ADP + Orthophosphate + UDP-N-acetylmuramoyl-L-alanyl-D-glutamyl-6-carboxy-L-lysyl-D-alanyl-D-alanine (R04617, EC 6.3.2.10). Catalysed by UDP-N-acetylmuramoyl-tripeptide--D-alanyl-D-alanine ligase: Cphy_2494.
L-Homoserine <=> L-Aspartate 4-semialdehyde. L-Homoserine + NAD+ <=> L-Aspartate 4-semialdehyde + NADH + H+ (R01773, EC 1.1.1.3). Catalysed by homoserine dehydrogenase: Cphy_3603.
L-Homoserine <=> L-Aspartate 4-semialdehyde. L-Homoserine + NADP+ <=> L-Aspartate 4-semialdehyde + NADPH + H+ (R01775, EC 1.1.1.3). Catalysed by homoserine dehydrogenase: Cphy_3603.

## Compounds on the reference map, across all species
Acetyl-CoA; 2-Oxoglutarate; L-Lysine; L-Aspartate; L-Homoserine; 2-Oxoadipate; L-Aspartate 4-semialdehyde; N6-(L-1,3-Dicarboxypropyl)-L-lysine; LL-2,6-Diaminoheptanedioate; meso-2,6-Diaminoheptanedioate; L-2-Aminoadipate; (R)-2-Hydroxybutane-1,2,4-tricarboxylate; 4-Phospho-L-aspartate; L-2-Amino-6-oxoheptanedioate; 2,3,4,5-Tetrahydrodipicolinate; (Z)-But-1-ene-1,2,4-tricarboxylate; L-2-Aminoadipate 6-semialdehyde; N6-Acetyl-LL-2,6-diaminoheptanedioate; N-Succinyl-LL-2,6-diaminoheptanedioate; N-Succinyl-2-L-amino-6-oxoheptanedioate; UDP-N-acetylmuramoyl-L-alanyl-gamma-D-glutamyl-meso-2,6-diaminopimelate; UDP-N-acetylmuramoyl-L-alanyl-D-glutamyl-6-carboxy-L-lysyl-D-alanyl-D-alanine; alpha-Aminoadipoyl-S-acyl enzyme; N-Acetyl-L-2-amino-6-oxopimelate; L-2-Aminoadipate adenylate; Homoisocitrate; L-Pyrrolysine; LysW-gamma-L-alpha-aminoadipate; LysW-gamma-L-alpha-aminoadipyl 6-phosphate; LysW-gamma-L-alpha-aminoadipate 6-semialdehyde; LysW-gamma-L-lysine; (2S,4S)-4-Hydroxy-2,3,4,5-tetrahydrodipicolinate; (2R,3R)-3-Methylornithine; (2R,3R)-3-Methylornithinyl-N6-lysine; (2R,3R)-3-Methylglutamyl-5-semialdehyde-N6-lysine

## Modules complete in this genome
Lysine biosynthesis, DAP dehydrogenase pathway, aspartate => lysine (M00526)
Lysine biosynthesis, DAP aminotransferase pathway, aspartate => lysine (M00527)

## Related pathways
Glycolysis / Gluconeogenesis; Citrate cycle (TCA cycle); Alanine, aspartate and glutamate metabolism; Glycine, serine and threonine metabolism; Lysine degradation; Peptidoglycan biosynthesis; Pyruvate metabolism
